Organism: Nitrosomonas marina. Proteins placed by automatic annotation (unreviewed entries).

Sub-pathway: L-glutamate from L-proline
Step 2 of 2: L-glutamate gamma-semialdehyde dehydrogenase (EC 1.2.1.88); proline dehydrogenase (EC 1.5.5.2). Genes: SAMN05216326_10883 (A0A1I0AUU8)
  L-glutamate 5-semialdehyde + NAD(+) + H2O = L-glutamate + NADH + 2 H(+) [RHEA:30235]
  L-proline + a quinone = (S)-1-pyrroline-5-carboxylate + a quinol + H(+) [RHEA:23784]

Pathway: L-proline degradation into L-glutamate (amino-acid degradation) in Nitrosomonas marina.
